L-tryptophan degradation via kynurenine pathway in Burkholderia diffusa

Class: Amino-acid degradation. Proteins placed by automatic annotation (unreviewed entries).

Sub-pathway: L-kynurenine from L-tryptophan
Step 1 of 2: tryptophan 2,3-dioxygenase (EC 1.13.11.11). Genes: kynA (BDI24065_00020, A0A6P2GKS0)
  L-tryptophan + O2 = N-formyl-L-kynurenine [RHEA:24536]
Step 2 of 2: arylformamidase (EC 3.5.1.9). Genes: kynB (BDI24065_00018, A0A6P2GLK1)
  N-formyl-L-kynurenine + H2O = L-kynurenine + formate + H(+) [RHEA:13009]
